Organism: Marinospirillum celere. Proteins placed by automatic annotation (unreviewed entries).

Sub-pathway: CoA from (R)-pantothenate
Step 1 of 5: pantothenate kinase (EC 2.7.1.33). Genes: coaX (SAMN05660443_2738, A0A1I1JEP9)
  (R)-pantothenate + ATP = (R)-4'-phosphopantothenate + ADP + H(+) [RHEA:16373]
Step 3 of 5: phosphopantothenoylcysteine decarboxylase (EC 4.1.1.36); phosphopantothenate--cysteine ligase (CTP) (EC 6.3.2.5). Genes: coaBC (SAMN05660443_1762, A0A1I1H1N6)
  N-[(R)-4-phosphopantothenoyl]-L-cysteine + H(+) = (R)-4'-phosphopantetheine + CO2 [RHEA:16793]
  (R)-4'-phosphopantothenate + L-cysteine + CTP = N-[(R)-4-phosphopantothenoyl]-L-cysteine + CMP + diphosphate + H(+) [RHEA:19397]
Step 4 of 5: pantetheine-phosphate adenylyltransferase (EC 2.7.7.3). Genes: coaD (SAMN05660443_2551, A0A1I1J412)
  (R)-4'-phosphopantetheine + ATP + H(+) = 3'-dephospho-CoA + diphosphate [RHEA:19801]
Step 5 of 5: dephospho-CoA kinase (EC 2.7.1.24). Genes: coaE (SAMN05660443_1313, A0A1I1FZ05)
  3'-dephospho-CoA + ATP = ADP + CoA + H(+) [RHEA:18245]

Pathway: coenzyme A biosynthesis (cofactor biosynthesis) in Marinospirillum celere.
